CCT4
Organism: Homo sapiens

Predicted complexes listed under this subunit:
CCT4, FBXW4 [hu.MAP2]
CCT4, FBXW4, CYP27A1, CCT6B [hu.MAP2]
AP3D1, VPS41, CCT4, VAMP7, STX17, RAB12, MON1B, TGFBRAP1, VTI1A, VPS33A, VPS16, VPS11, VPS18, STX8 [Compleat, NetworkBlast]